Root gravitropism

Organism: Brassica napus
Source: Plant Reactome R-BNA-9928372; GO: gravitropism (GO:0009630)

Inferred computationally, by protein orthology, from the curated rice pathway; names of forms and residue numbers follow that pathway's proteins.

Part of: Gravitropism under normal or artificial gravity environments
Contains the pathways:
- Starch biosynthesis
- Gravity sensing and statolith sedimentation
- Polar auxin transport
- Root angle formation: elongation and curvature response

Members (sub-pathways included) (165): AGPS1, BNAC01G39700D, GSBRNA2T00000056001, GSBRNA2T00000352001, GSBRNA2T00002689001, GSBRNA2T00007281001, GSBRNA2T00008189001, GSBRNA2T00009627001, GSBRNA2T00010559001, GSBRNA2T00011844001, GSBRNA2T00012885001, GSBRNA2T00015811001, GSBRNA2T00016164001, GSBRNA2T00016519001, GSBRNA2T00017362001, GSBRNA2T00018112001, GSBRNA2T00018608001, GSBRNA2T00019130001, GSBRNA2T00019314001, GSBRNA2T00019837001, GSBRNA2T00020677001, GSBRNA2T00027252001, GSBRNA2T00029422001, GSBRNA2T00035584001, GSBRNA2T00038954001, GSBRNA2T00039615001, GSBRNA2T00041390001, GSBRNA2T00042494001, GSBRNA2T00043725001, GSBRNA2T00043989001, GSBRNA2T00045217001, GSBRNA2T00047150001, GSBRNA2T00048010001, GSBRNA2T00054618001, GSBRNA2T00057098001, GSBRNA2T00058386001, GSBRNA2T00058464001, GSBRNA2T00059516001, GSBRNA2T00060251001, GSBRNA2T00060722001, GSBRNA2T00064157001, GSBRNA2T00064973001, GSBRNA2T00065523001, GSBRNA2T00065617001, GSBRNA2T00072328001, GSBRNA2T00072702001, GSBRNA2T00072849001, GSBRNA2T00072850001, GSBRNA2T00075847001, GSBRNA2T00076311001, GSBRNA2T00077208001, GSBRNA2T00078998001, GSBRNA2T00082686001, GSBRNA2T00083693001, GSBRNA2T00088640001, GSBRNA2T00089593001, GSBRNA2T00089626001, GSBRNA2T00090244001, GSBRNA2T00091722001, GSBRNA2T00091804001, GSBRNA2T00093825001, GSBRNA2T00095359001, GSBRNA2T00096456001, GSBRNA2T00097325001, GSBRNA2T00100304001, GSBRNA2T00102340001, GSBRNA2T00102417001, GSBRNA2T00105335001, GSBRNA2T00106331001, GSBRNA2T00110656001, GSBRNA2T00111774001, GSBRNA2T00113662001, GSBRNA2T00117069001, GSBRNA2T00119392001, GSBRNA2T00122280001, GSBRNA2T00122784001, GSBRNA2T00122954001, GSBRNA2T00125195001, GSBRNA2T00127784001, GSBRNA2T00129328001, GSBRNA2T00130124001, GSBRNA2T00132772001, GSBRNA2T00133514001, GSBRNA2T00135546001, GSBRNA2T00135557001, GSBRNA2T00136096001, GSBRNA2T00136881001, GSBRNA2T00142241001, GSBRNA2T00143285001, GSBRNA2T00145361001, GSBRNA2T00147418001, GSBRNA2T00147519001, GSBRNA2T00148641001, GSBRNA2T00150172001, GSBRNA2T00150383001, GSBRNA2T00151275001, GSBRNA2T00151381001, GSBRNA2T00151767001, GSBRNA2T00153189001, GSBRNA2T00154330001, GSBRNA2T00154416001, GSBRNA2T00155826001, GSBRNA2T00156205001, LOC106345704, LOC106348979, LOC106349507, LOC106351583, LOC106353091, LOC106354154, LOC106360530, LOC106360862, LOC106362162, LOC106364083, LOC106364984, LOC106367311, LOC106367896, LOC106370510, LOC106370582, LOC106371857, LOC106372541, LOC106372643, LOC106372696, LOC106376012, LOC106378321, LOC106379355, LOC106383950, LOC106385873, LOC106386303, LOC106390737, LOC106396172, LOC106396264, LOC106396428, LOC106397272, LOC106398336, LOC106402261, LOC106405730, LOC106411572, LOC106414998, LOC106415281, LOC106415424, LOC106418413, LOC106421018, LOC106430026, LOC106430626, LOC106431467, LOC106432750, LOC106435636, LOC106440086, LOC106445650, LOC106446099, LOC106450816, LOC106451571, LOC106452637, LOC106452722, LOC106453145, LOC111198719, LOC111200262, LOC111202298, LOC111212846, LOC111214491, LOC125577143, LOC125582979, LOC125587591, LOC125589093, LOC125608819
Oryza sativa Japonica Group genes: CPK13, CPK5, RBOHE, RBOHF